A KEGG organism pathway
Organism: Microbacterium pratiae 2P06AB
The steps and any description are KEGG's general ones. This genome's genes are matched to them by orthology.
Only part of this genome's gene assignments is listed here.

## Reactions
trans-3-Chloro-2-propene-1-ol => trans-3-Chloroallyl aldehyde. trans-3-Chloro-2-propene-1-ol + NAD+ <=> trans-3-Chloroallyl aldehyde + NADH + H+ (R05233, EC 1.1.1.1). Catalysed by acetaldehyde dehydrogenase / alcohol dehydrogenase: adhE (AA0Y20_08525).
cis-3-Chloro-2-propene-1-ol => cis-3-Chloroallyl aldehyde. cis-3-Chloro-2-propene-1-ol + NAD+ <=> cis-3-Chloroallyl aldehyde + NADH + H+ (R05234, EC 1.1.1.1). Catalysed by acetaldehyde dehydrogenase / alcohol dehydrogenase: adhE.

The pathway described above: Chloroalkane and chloroalkene degradation - Microbacterium pratiae 2P06AB
KEGG pathway mpra00625
Class: Metabolism > Xenobiotics biodegradation and metabolism
